A KEGG organism pathway
Organism: Streptomyces nodosus (Prokaryotes > Bacteria > Actinomycetota > Streptomyces)
The steps and any description are KEGG's general ones. This genome's genes are matched to them by orthology.

Reactions
* 3-Oxo-OPC8-CoA => OPC6-CoA. OPC6-CoA + Acetyl-CoA <=> CoA + 3-Oxo-OPC8-CoA (R07891, EC 2.3.1.16). Catalysed by acetyl-CoA acyltransferase: CP978_06240, CP978_26050.
* 3-Oxo-OPC6-CoA => OPC4-CoA. OPC4-CoA + Acetyl-CoA <=> CoA + 3-Oxo-OPC6-CoA (R07895, EC 2.3.1.16). Catalysed by acetyl-CoA acyltransferase: CP978_06240, CP978_26050.
* 3-Oxo-OPC4-CoA => (+)-7-Isojasmonic acid CoA. (+)-7-Isojasmonic acid CoA + Acetyl-CoA <=> CoA + 3-Oxo-OPC4-CoA (R07899, EC 2.3.1.16). Catalysed by acetyl-CoA acyltransferase: CP978_06240, CP978_26050.

Compounds on the reference map, across all species
Phosphatidylcholine; (9S,13S,15Z)-12-Oxophyto-10,15-dienoate; (9Z,15Z)-(13S)-12,13-Epoxyoctadeca-9,11,15-trienoic acid; (9S,13S,15Z)-12-Oxo-10,11-dihydrophyto-15-enoate; 13(S)-HPOT; (9Z,12Z,15Z)-Octadecatrienoic acid; (-)-Jasmonic acid; 3-Hexenol; Methyl jasmonate; Stearidonic acid; Traumatic acid; Traumatin; 3-Hexenal; 12-Oxo-9(Z)-dodecenoic acid; 13(S)-HOT; (+)-7-Isojasmonic acid; (+)-7-Isomethyljasmonate; Etherolenic acid; Colnelenic acid; 9(S)-HPOT; 9-Oxononanoic acid; 3,6-Nonadienal; 9,10-EOT; 10-OPDA; 9(S)-HOT; OPC8-CoA; trans-2-Enoyl-OPC8-CoA; 3-Oxo-OPC8-CoA; OPC6-CoA; trans-2-Enoyl-OPC6-CoA; 3-Oxo-OPC6-CoA; OPC4-CoA; trans-2-Enoyl-OPC4-CoA; 3-Oxo-OPC4-CoA; (+)-7-Isojasmonic acid CoA; 2(R)-HPOT; 2(R)-HOT; Heptadecatrienal; Norlinolenic acid; Volicitin; 17-Hydroxylinolenic acid; (3Z)-Hex-3-en-1-yl acetate; 9-Hydroxy-12-oxo-10(E),15(Z)-octadecadienoic acid; 9-Hydroxy-12-oxo-15(Z)-octadecenoic acid

This pathway is alpha-Linolenic acid metabolism - Streptomyces nodosus.
KEGG pathway snq00592
Class: Metabolism > Lipid metabolism
